phaeogem Pleurocladia lacustris: UMP biosynthesis II
Organism: Pleurocladia lacustris
5 reactions and 9 genes.

reaction | equation | compartment | EC | gene rule | PMID
Carbon-dioxide:L-glutamine amido-ligase (ADP-forming, | 2 ATP + L-glutamine + hydrogencarbonate + H2O -> L-glutamate + carbamoyl phosphate + 2 ADP + phosphate + 2 H+ | cytosol | - | (P_lacustris_contig201_5820_1) or (P_lacustris_contig1205_1553_1) or (P_lacustris_contig295_8455_1) or (P_lacustris_contig24_7211_1) or (P_lacustris_contig1205_1552_1 and P_lacustris_contig1205_1553_1) or (P_lacustris_contig1205_1552_1) or (P_lacustris_contig1103_868_1) | -
Carbamoyl-phosphate:L-aspartate carbamoyltransferase | L-aspartate + carbamoyl phosphate <-> H+ + N-carbamoyl-L-aspartate + phosphate | cytosol | - | (P_lacustris_contig24_7211_1) or (P_lacustris_contig201_5820_1) or (P_lacustris_contig1103_868_1) | -
(S)-Dihydroorotate amidohydrolase | (S)-dihydroorotate + H2O <-> H+ + N-carbamoyl-L-aspartate | cytosol | - | (P_lacustris_contig469_10926_1) or (P_lacustris_contig201_5820_1) or (P_lacustris_contig24_7211_1) or (P_lacustris_contig1103_868_1) | -
Orotidine-5'-phosphate:pyrophosphate phosphoribosyltransferase | orotidine 5'-phosphate + diphosphate <-> 5-phospho-α-D-ribose 1-diphosphate + orotate | cytosol | - | (P_lacustris_contig1141_1116_1 and P_lacustris_contig1141_1117_1) or (P_lacustris_contig1141_1116_1) | -
Orotidine-5'-phosphate carboxy-lyase | H+ + orotidine 5'-phosphate -> CO2 + UMP | cytosol | - | (P_lacustris_contig1141_1116_1) or (P_lacustris_contig1141_1116_1 and P_lacustris_contig1141_1117_1) or (P_lacustris_contig1141_1117_1) | -